Organism: Streptomyces bingchenggensis BCW-1. Proteins placed by automatic annotation (unreviewed entries).

Sub-pathway: (S)-ureidoglycolate from allantoate (aminidohydrolase route)
Step 1 of 1: allantoicase (EC 3.5.3.4). Genes: alc (SBI_02936, D7C4K6)
  allantoate + H2O = (S)-ureidoglycolate + urea [RHEA:11016]

Pathway: (S)-allantoin degradation (nitrogen metabolism) in Streptomyces bingchenggensis BCW-1.
